Lipids in Pelomonas puraquae CCUG 52769
Subsystem of EMBL GEMs Pelomonas puraquae CCUG 52769, a genome-scale metabolic model of Pelomonas puraquae CCUG 52769. It holds 6 reactions and 2 genes.
The model file names no subsystems; reactions are grouped by the subsystem or pathway that their identifiers have in BiGG, VMH, KEGG or MetaCyc, so a group may be only a fragment of its pathway.

- Acetyl-CoA + Decanoyl CoA <-> 3-Oxododecanoyl-CoA + CoA in the cytosol. Acetyl CoA C acyltransferase  decanoyl CoA (EC 2.3.1.16), encoded by WP_088482309.1.
- Acetyl-CoA + Dodecanoyl CoA n C120CoA <-> 3-Oxotetradecanoyl-CoA + CoA in the cytosol. Acetyl CoA C acyltransferase  dodecanoyl CoA, encoded by WP_088482309.1.
- O2 + 2 2-Methylbutanoyl-CoA -> 2 H2O + 2 Trans-2-Methylbut-2-enoyl-CoA in the cytosol. Acyl CoA dehydrogenase  2 methylbutnoyl CoA (EC 1.3.99.2), no gene assigned.
- NAD+ + Decanoyl CoA <-> Trans-Dec-2-enoyl-CoA + H+ + NADH in the cytosol. Acyl CoA dehydrogenase  decanoyl CoA (EC 1.1.1, 1.3.99.3), no gene assigned.
- NAD+ + Dodecanoyl CoA n C120CoA <-> H+ + NADH + Trans Dodec 2 enoyl CoA in the cytosol. Acyl CoA dehydrogenase  dodecanoyl CoA, no gene assigned.
- NAD+ + 3-Hydroxy-2-methylpropanoate -> H+ + NADH + S Methylmalonate semialdehyde in the cytosol. 3 hydroxyacyl CoA dehydrogenase, encoded by WP_088482311.1.

Genes: WP_088482309.1, WP_088482311.1